Organism: Paraoerskovia marina. Proteins placed by automatic annotation (unreviewed entries).

Other members. Genes: pafA (SAMN04489860_1837, A0A1H1T9M7)

Pathway: protein pupylation (protein modification) in Paraoerskovia marina.
